A KEGG organism pathway
Organism: Deinococcus wulumuqiensis (Prokaryotes > Bacteria > Deinococcota > Deinococcus)
Derived from the reference map by orthology, which does not show that the pathway is active here.

## Reaction sequence 1
(1) Nitrate <=> Nitrite. Nitrite + Acceptor + H2O <=> Nitrate + Reduced acceptor (R00798, EC 1.7.99.-). Catalysed by assimilatory nitrate reductase catalytic subunit: DVJ83_17015, DVJ83_18245.
(2) Nitrite => Ammonia. Ammonia + 3 NAD+ + 2 H2O <=> Nitrite + 3 NADH + 3 H+ (R00787, EC 1.7.1.15). Catalysed by nitrite reductase (NADH) large subunit: DVJ83_18250; nitrite reductase (NADH) small subunit: nirD (DVJ83_18255).

## Further reactions
Ammonia => L-Glutamine. ATP + L-Glutamate + Ammonia <=> ADP + Orthophosphate + L-Glutamine (R00253, EC 6.3.1.2). Catalysed by glutamine synthetase: glnA (DVJ83_00040), DVJ83_01200.
L-Glutamate <=> Ammonia. L-Glutamate + NAD+ + H2O <=> 2-Oxoglutarate + Ammonia + NADH + H+ (R00243, EC 1.4.1.3). Catalysed by glutamate dehydrogenase (NAD(P)+): DVJ83_06330, DVJ83_06335.
L-Glutamate <=> Ammonia. L-Glutamate + NADP+ + H2O <=> 2-Oxoglutarate + Ammonia + NADPH + H+ (R00248, EC 1.4.1.13, 1.4.1.3). Catalysed by glutamate dehydrogenase (NAD(P)+): DVJ83_06330, DVJ83_06335; glutamate synthase (NADPH) large chain: DVJ83_12275; glutamate synthase (NADPH) small chain: DVJ83_12270.
L-Glutamine => L-Glutamate. 2 L-Glutamate + NADP+ <=> L-Glutamine + 2-Oxoglutarate + NADPH + H+ (R00114, EC 1.4.1.13). Catalysed by glutamate synthase (NADPH) large chain: DVJ83_12275; glutamate synthase (NADPH) small chain: DVJ83_12270.
CO2 => HCO3-. HCO3- + H+ <=> CO2 + H2O (R10092, EC 4.2.1.1). Catalysed by carbonic anhydrase: DVJ83_08720.
2-Nitropropane => Nitrite. Ethylnitronate + Oxygen + Reduced FMN <=> Acetaldehyde + Nitrite + FMN + H2O (R00025, EC 1.13.12.16). Catalysed by nitronate monooxygenase: DVJ83_02690.

## Other genes on the map
DVJ83_16970: NarK/NasA family nitrate transporter [K02575]
DVJ83_16995: NarK/NasA family nitrate transporter [K02575]
DVJ83_18240: NarK/NasA family nitrate transporter [K02575]

Name of this pathway: Nitrogen metabolism - Deinococcus wulumuqiensis
KEGG pathway dwu00910
Class: Metabolism > Energy metabolism
